# Folate transport and metabolism - Citrobacter sedlakii
KEGG pathway csed04981
Organism: Citrobacter sedlakii (Prokaryotes > Bacteria > Enterobacteria > Citrobacter)
Projected from a reference pathway through KEGG orthologs, so not all of it need apply to this organism.
Class: Organismal Systems > Digestive system

[Genes]
- folA (JY391_18085): type 3 dihydrofolate reductase [K00287; EC 1.5.1.3]
- mmuM (JY391_16875): homocysteine S-methyltransferase [K00547; EC 2.1.1.10]
- metH (JY391_20975): methionine synthase [K00548; EC 2.1.1.13]
- thyA (JY391_04355): thymidylate synthase [K00560; EC 2.1.1.45]
- JY391_06295: serine hydroxymethyltransferase [K00600; EC 2.1.2.1]
- JY391_03785: 5-formyltetrahydrofolate cyclo-ligase [K01934; EC 6.3.3.2]
